RNA processing > RNA surveillance > non-canonical RNA decapping and decay > exoribonuclease (RAT1/XRN2)
Actinidia chinensis, MapMan bin assignment (PLAZA 5.0)

Identifier: 16.4.3.2
Parent bin: RNA processing > RNA surveillance > non-canonical RNA decapping and decay

Genes assigned to this bin (1):
- Actinidia15410
